Cell cycle organisation > mitosis and meiosis > meiotic recombination > meiotic crossover > class I interference-sensitive crossover pathway > SHOC1-PTD heterodimer
Salvia bowleyana, MapMan bin assignment (PLAZA 5.0)

Identifier: 13.3.5.5.1.4
Parent bin: Cell cycle organisation > mitosis and meiosis > meiotic recombination > meiotic crossover > class I interference-sensitive crossover pathway
Child terms with annotated genes: Cell cycle organisation > mitosis and meiosis > meiotic recombination > meiotic crossover > class I interference-sensitive crossover pathway > SHOC1-PTD heterodimer > component PTD (1); Cell cycle organisation > mitosis and meiosis > meiotic recombination > meiotic crossover > class I interference-sensitive crossover pathway > SHOC1-PTD heterodimer > endonuclease component SHOC1/ZIP2 (2)

Cell cycle organisation > mitosis and meiosis > meiotic recombination > meiotic crossover > class I interference-sensitive crossover pathway > SHOC1-PTD heterodimer > component PTD (1):
SalBow7G2072

Cell cycle organisation > mitosis and meiosis > meiotic recombination > meiotic crossover > class I interference-sensitive crossover pathway > SHOC1-PTD heterodimer > endonuclease component SHOC1/ZIP2 (2):
SalBow4G2278 SalBow4G1821
